Organism: Xenopus tropicalis

Inferred computationally, by protein orthology, from the curated human pathway; names of forms and residue numbers follow that pathway's proteins.

Steps in order:

Reaction 1: CYP11B2 oxidises 11DCORST to CORST
Equation: 2 H+ + O2 + 11DCORST + 2 NADPH -> 2 NADP+ + CORST + H2O
Takes place in: mitochondrial matrix
Catalyst: A0A6I8SR26 [mitochondrial inner membrane], steroid 11-beta-monooxygenase activity (EC 1.14.15.4)
Where:
  11DCORST = 11-deoxycorticosterone
  CORST = corticosterone
Evidence (PubMed): 1741400, 2592361
Next: step 2

Reaction 2: CYP11B2 18-hydroxylates CORST to 18HCORST
Equation: 2 H+ + O2 + CORST + 2 NADPH -> 2 NADP+ + 18HCORST + H2O
Takes place in: mitochondrial matrix
Catalyst: A0A6I8SR26 [mitochondrial inner membrane], steroid hydroxylase activity
Where:
  18HCORST = 18-hydroxycorticosterone
Evidence (PubMed): 2592361, 2256920
Next: step 3

Reaction 3: CYP11B2 oxidises 18HCORST to ALDO
Equation: 2 H+ + O2 + 18HCORST + 2 NADPH -> 2 NADP+ + ALDO + 2 H2O
Takes place in: mitochondrial matrix
Catalyst: A0A6I8SR26 [mitochondrial inner membrane], steroid hydroxylase activity
Where:
  ALDO = aldosterone
Evidence (PubMed): 2592361, 2256920

Members (1): A0A6I8SR26

Pathway: Mineralocorticoid biosynthesis
Reactome R-XTR-193993; GO: mineralocorticoid biosynthetic process (GO:0006705)

Parent pathway: Metabolism of steroid hormones

Evidence (PubMed): 15583024